Pathway: Histidine metabolism - Vagococcus lutrae
KEGG pathway vlu00340
Organism: Vagococcus lutrae (Prokaryotes > Bacteria > Bacilli > Vagococcus)
The steps and any description are KEGG's general ones. This genome's genes are matched to them by orthology.
Only part of this genome's gene assignments is listed here.
Class: Metabolism > Amino acid metabolism

[Reactions]
* Urocanate => Dihydrourocanate. Dihydrourocanate + Acceptor <=> Urocanate + Reduced acceptor (R10330, EC 1.3.99.33). Catalysed by urocanate reductase: M2919_03380.
